A KEGG organism pathway
Organism: Kushneria marisflavi (Prokaryotes > Bacteria > other Gammaproteobacteria > Kushneria)
Genes are placed on KEGG's reference pathway by orthology. The organism may not use every step.

Genes:
* B9H00_11620: preprotein translocase subunit SecY [K03076]
* B9H00_11455: preprotein translocase subunit SecE [K03073]
* B9H00_11220: preprotein translocase subunit SecG [K03075]
* B9H00_04805: protein translocase subunit SecD [K03072]
* B9H00_04810: protein translocase subunit SecF [K03074]
* B9H00_04800: preprotein translocase subunit YajC [K03210]
* B9H00_09690: membrane protein insertase YidC [K03217]
* B9H00_15515: preprotein translocase subunit SecA [K03070; EC 7.4.2.8]
* B9H00_07970: protein-export chaperone SecB [K03071]
* B9H00_12095: signal recognition particle protein [K03106; EC 3.6.5.4]
* ffs (B9H00_14580): signal recognition particle sRNA small type [K01983]
* B9H00_12275: signal recognition particle-docking protein FtsY [K03110]
* B9H00_12605: twin-arginine translocase subunit TatA [K03116]
* B9H00_12600: twin-arginine translocase subunit TatB [K03117]
* B9H00_12595: twin-arginine translocase subunit TatC [K03118]
* B9H00_00830: signal peptidase I [K03100; EC 3.4.21.89]
* B9H00_05270: signal peptidase II [K03101; EC 3.4.23.36]

The pathway described above: Protein export - Kushneria marisflavi
KEGG pathway kma03060
Class: Genetic Information Processing > Folding, sorting and degradation

The protein export is the active transport of proteins from the cytoplasm to the exterior of the cell, or to the periplasmic compartment in Gram-negative bacteria. The sec dependent pathway is the general protein export system that transports newly synthesized proteins into or across the cell membrane. The translocation channel is formed from a conserved trimeric membrane protein complex, called the Sec61/SecY complex. The twin-arginine translocation (Tat) pathway is another protein transport system that transports folded proteins in bacteria, archaea, and chloroplasts. Many Tat systems comprise three functionally different membrane proteins, TatA, TatB, and TatC, but TatA and TatE seem to have overlapping functions, with TatA having by far the more important role.
